Glycerophospholipid metabolism in Aliirhizobium cellulosilyticum

Class: Membrane lipid metabolism. Proteins placed by automatic annotation (unreviewed entries).

Member: glycerol-3-phosphate dehydrogenase [NAD(P)(+)] (EC 1.1.1.94); glycerol-3-phosphate dehydrogenase (NAD(+)) (EC 1.1.1.8). Genes: gpsA (GGE31_004615, A0A7W6V2B8)
  sn-glycerol 3-phosphate + NAD(+) = dihydroxyacetone phosphate + NADH + H(+) [RHEA:11092]
  sn-glycerol 3-phosphate + NADP(+) = dihydroxyacetone phosphate + NADPH + H(+) [RHEA:11096]
